Tetrahydrofolate biosynthesis in Sphingobium lactosutens DS20

Class: Cofactor biosynthesis. Proteins placed by automatic annotation (unreviewed entries).

Sub-pathway: 7,8-dihydrofolate from 2-amino-4-hydroxy-6-hydroxymethyl-7,8-dihydropteridine diphosphate and 4-aminobenzoate
Step 2 of 2: tetrahydrofolate synthase (EC 6.3.2.17). Genes: RLDS_05955 (T0IYL5)
  (6S)-5,6,7,8-tetrahydrofolyl-(gamma-L-Glu)(n) + L-glutamate + ATP = (6S)-5,6,7,8-tetrahydrofolyl-(gamma-L-Glu)(n+1) + ADP + phosphate + H(+) [RHEA:10580]

Sub-pathway: 5,6,7,8-tetrahydrofolate from 7,8-dihydrofolate
Step 1 of 1: dihydrofolate reductase (EC 1.5.1.3). Genes: RLDS_03020 (T0I1N5)
  (6S)-5,6,7,8-tetrahydrofolate + NADP(+) = 7,8-dihydrofolate + NADPH + H(+) [RHEA:15009]

Not placed at a step:
Other members. Genes: RLDS_08565 (T0HIP6)
